AGORA2 Bacteroides helcogenes P 36 108: Purine synthesis
Organism: Bacteroides helcogenes P 36 108
12 reactions and 11 genes.

1. adenylsuccinate lyase, EC 4.3.2.2
   N6-(1,2-Dicarboxyethyl)-AMP <=> AMP + Fumarate  (cytosol)
   Genes: BACHE_RS00785

2. adenylosuccinate lyase, EC 4.3.2.2
   (S)-2-[5-Amino-1-(5-phospho-D-ribosyl)imidazole-4-carboxamido]succinate <=> 5-Amino-1-(5-Phospho-D-ribosyl)imidazole-4-carboxamide + Fumarate  (cytosol)
   Genes: BACHE_RS00785

3. Phosphoribosylaminoimidazolecarboxamide Formyltransferase, EC 2.1.2.3
   10-Formyltetrahydrofolate + 5-Amino-1-(5-Phospho-D-ribosyl)imidazole-4-carboxamide <=> 5-Formamido-1-(5-phospho-D-ribosyl)imidazole-4-carboxamide + 5,6,7,8-Tetrahydrofolate  (cytosol)
   Genes: BACHE_RS05780 and BACHE_RS05780

4. IMP Cyclohydrolase, EC 2.1.2.3, 3.5.4.10
   H2O + IMP <=> 5-Formamido-1-(5-phospho-D-ribosyl)imidazole-4-carboxamide  (cytosol)
   Genes: BACHE_RS05780 and BACHE_RS05780

5. Glutamine Phosphoribosyldiphosphate Amidotransferase, EC 2.4.2.14
   L-glutamine + H2O + 5-Phospho-alpha-D-ribose 1-diphosphate => L-glutamate + Diphosphate + 5-Phospho-beta-D-ribosylamine  (cytosol)
   Genes: BACHE_RS10430 or BACHE_RS08365

6. phosphoribosylglycinamide synthetase, EC 6.3.4.13
   ATP + Glycine + 5-Phospho-beta-D-ribosylamine => ADP + N1-(5-Phospho-D-ribosyl)glycinamide + H+ + phosphate  (cytosol)
   Genes: BACHE_RS03950

7. phosphoribosylglycinamide formyltransferase, irreversible, EC 2.1.2.2
   10-Formyltetrahydrofolate + N1-(5-Phospho-D-ribosyl)glycinamide => N2-Formyl-N1-(5-phospho-D-ribosyl)glycinamide + H+ + 5,6,7,8-Tetrahydrofolate  (cytosol)
   Genes: BACHE_RS02810

8. Phosphoribosylformylglycinamidine Synthase, EC 6.3.5.3
   ATP + N2-Formyl-N1-(5-phospho-D-ribosyl)glycinamide + L-glutamine + H2O => ADP + 2-(Formamido)-N1-(5-phospho-D-ribosyl)acetamidine + L-glutamate + H+ + phosphate  (cytosol)
   Genes: unknown gene and BACHE_RS15255 and BACHE_RS15255

9. phosphoribosylaminoimidazole synthase, EC 6.3.3.1
   ATP + 2-(Formamido)-N1-(5-phospho-D-ribosyl)acetamidine => ADP + 5-amino-1-(5-phospho-D-ribosyl)imidazole + 2 H+ + phosphate  (cytosol)
   Genes: BACHE_RS07035

10. Phosphoribosylaminoimidazole carboxylase, EC 4.1.1.21
   5-amino-1-(5-phospho-D-ribosyl)imidazole + ATP + Bicarbonate => 5-amino-1-(5-phospho-D-ribosyl)imidazole-4-carboxylate + ADP + H+ + phosphate  (cytosol)
   Genes: unknown gene and BACHE_RS04745

11. phosphoribosylaminoimidazolesuccinocarboxamide synthase, EC 6.3.2.6
   5-amino-1-(5-phospho-D-ribosyl)imidazole-4-carboxylate + L-aspartate + ATP => (S)-2-[5-Amino-1-(5-phospho-D-ribosyl)imidazole-4-carboxamido]succinate + ADP + H+ + phosphate  (cytosol)
   Genes: BACHE_RS07100

12. GAR transformylase-T, EC 2.1.2.-
   ATP + Formate + N1-(5-Phospho-D-ribosyl)glycinamide => ADP + N2-Formyl-N1-(5-phospho-D-ribosyl)glycinamide + H+ + phosphate  (cytosol)
   Genes: BACHE_RS10870

Genes: BACHE_RS00785, BACHE_RS05780, BACHE_RS04745, BACHE_RS02810, BACHE_RS10870, BACHE_RS10430, BACHE_RS08365, BACHE_RS03950, BACHE_RS07035, BACHE_RS07100, BACHE_RS15255